Pseudomonas sp. B21-053

Carbohydrate-active enzymes of this genome, by CAZy family (locus or protein name [GenBank protein]).
Taxonomy ID: 2895493
Lineage: cellular organisms; Bacteria; Pseudomonadati; Pseudomonadota; Gammaproteobacteria; Pseudomonadales; Pseudomonadaceae; Pseudomonas; unclassified Pseudomonas
Glycoside Hydrolases (GH) in 33 proteins; GlycosylTransferases (GT) in 56 proteins; Polysaccharide Lyases (PL) in 3 proteins; Carbohydrate Esterases (CE) in 4 proteins; Auxiliary Activitys (AA) in 1 proteins; Carbohydrate-Binding Modules (CBM) in 9 proteins

GH3
  LOY68_10000 (NagZ) [UZE15143.1]
  LOY68_06940 (BglX) [UZE13340.1]
GH13
  LOY68_11085 (TreS) [UZE14120.1]
  LOY68_15205 [UZE14889.1]
  LOY68_25850 (TreC) [UZE10882.1]
  LOY68_15140 [UZE14878.1]
GH15
  LOY68_21900 [UZE10146.1]
GH17
  LOY68_08700 [UZE13675.1]
GH17+GT2
  LOY68_05905 [UZE13143.1]
GH19
  LOY68_06335 [UZE13225.1]
  LOY68_31235 [UZE11876.1]
GH23
  LOY68_09935 [UZE13909.1]
  LOY68_19900 [UZE09775.1]
  LOY68_05450 (MltF) [UZE13053.1]
  LOY68_22720 [UZE10298.1]
GH23+CBM50+CBM50
  LOY68_13350 [UZE14539.1]
GH50
  LOY68_06615 [UZE13278.1]
GH73
  LOY68_08210 (FlgJ) [UZE13581.1]
GH77
  LOY68_15210 (MalQ) [UZE14890.1]
GH102
  LOY68_29675 [UZE11580.1]
GH103
  LOY68_28045 (MltB) [UZE11278.1]
  LOY68_28010 [UZE11272.1]
GH186
  LOY68_01905 [UZE12387.1]
  LOY68_05635 [UZE13090.1]
GHnc
  LOY68_15730 [UZE14991.1]
  LOY68_13930 [UZE14650.1]
  LOY68_10155 [UZE13950.1]
  LOY68_23340 (MltG) [UZE10418.1]
  LOY68_28040 [UZE11277.1]
GT1
  LOY68_17650 [UZE09345.1]
GT2
  LOY68_10050 [UZE13930.1]
  LOY68_02455 [UZE12495.1]
  LOY68_22905 [UZE10335.1]
  LOY68_19685 [UZE09732.1]
  LOY68_02200 [UZE12446.1]
  LOY68_01910 (MdoH) [UZE12388.1]
  LOY68_05245 (Alg8) [UZE15120.1]
  LOY68_15175 [UZE14883.1]
  LOY68_07395 [UZE13423.1]
  LOY68_22875 [UZE10329.1]
  LOY68_19690 [UZE09733.1]
  LOY68_08270 [UZE13593.1]
  LOY68_16835 (ArnC) [UZE09192.1]
  LOY68_22900 [UZE10334.1]
  LOY68_00890 (PgaC) [UZE12197.1]
GT2+GT2
  LOY68_08225 [UZE13584.1]
GT4
  LOY68_22860 [UZE10326.1]
  LOY68_31850 [UZE11994.1]
  LOY68_31810 [UZE11986.1]
  LOY68_10170 [UZE13953.1]
  LOY68_22850 [UZE10324.1]
  LOY68_31840 [UZE11992.1]
  LOY68_31845 [UZE11993.1]
  LOY68_19675 [UZE09730.1]
  LOY68_25000 [UZE10718.1]
  LOY68_31805 [UZE11985.1]
  LOY68_02430 [UZE12490.1]
  LOY68_02395 [UZE12483.1]
  LOY68_02450 [UZE12494.1]
  LOY68_04845 [UZE12940.1]
GT5
  LOY68_15220 (GlgA) [UZE14892.1]
GT9
  LOY68_02390 (WaaC) [UZE12482.1]
  LOY68_02385 (WaaF) [UZE12481.1]
GT19
  LOY68_06025 (LpxB) [UZE13166.1]
GT28
  LOY68_26450 (MurG) [UZE10997.1]
GT30
  LOY68_02515 (WaaA) [UZE12507.1]
GT35
  LOY68_01785 [UZE12364.1]
GT44
  LOY68_03130 (fragment) [UZE12621.1]
GT51
  LOY68_02060 [UZE12418.1]
  LOY68_31910 (PbpC) [UZE15302.1]
  LOY68_29985 (MtgA) [UZE11640.1]
  LOY68_27135 (MrcB) [UZE11111.1]
GT83
  LOY68_16850 (ArnT) [UZE09195.1]
  LOY68_16800 (ArnT) [UZE09185.1]
GT104
  LOY68_22620 (EarP) [UZE10278.1]
GT119
  LOY68_28050 (RodA) [UZE15278.1]
  LOY68_26455 (FtsW) [UZE15260.1]
GT121
  LOY68_02465 [UZE12497.1]
  LOY68_19680 [UZE09731.1]
GTnc
  LOY68_15780 [UZE15000.1]
  LOY68_17895 [UZE09390.1]
  LOY68_08295 (PseG) [UZE13598.1]
  LOY68_28230 [UZE11312.1]
  LOY68_22835 [UZE10321.1]
PL5
  LOY68_05215 [UZE15118.1]
PL7
  LOY68_20175 [UZE09825.1]
  LOY68_29610 [UZE11567.1]
CE4
  LOY68_09240 (PuuE) [UZE13776.1]
CE4+GH153
  LOY68_00885 (PgaB) [UZE12196.1]
CE9
  LOY68_05490 (NagA) [UZE13061.1]
CE11
  LOY68_26420 (LpxC) [UZE10991.1]
AA10
  LOY68_20440 [UZE09874.1]
CBM48+GH13
  LOY68_15195 (GlgX) [UZE14887.1]
  LOY68_15150 (GlgB) [UZE14879.1]
  LOY68_15215 (TreZ) [UZE14891.1]
CBM50
  LOY68_15715 [UZE14988.1]
  LOY68_06110 [UZE13182.1]
  LOY68_00100 [UZE12051.1]
  LOY68_01420 (LysM) [UZE12295.1]
  LOY68_02655 [UZE15105.1]